Purine biosynthesis in Basfia succiniciproducens JF4016

Genome GCF_011455875.1 (Gammaproteobacteria); 16 of 20 orthologous groups present.

- PurF, Glutamine phosphoribosylpyrophosphate amidotransferase (COG0034; EC 2.4.2.14): A4G13_RS02760 (WP_011200180.1, 503 aa)
- PurD, Phosphoribosylamine-glycine ligase (COG0151; EC 6.3.4.13): A4G13_RS04130 (WP_090653888.1, 429 aa)
- PurN, Folate-dependent phosphoribosylglycinamide formyltransferase (COG0299; EC 2.1.2.2): A4G13_RS01005 (WP_011199806.1, 212 aa)
- PurU, Formyltetrahydrofolate hydrolase (COG0788; EC 3.5.1.10): A4G13_RS04250 (WP_011200497.1, 279 aa)
- PurL1, Phosphoribosylformylglycinamidine (FGAM) synthase, synthetase domain (COG0046; EC 6.3.5.3): A4G13_RS06570 (WP_090656321.1, 1297 aa)
- PurL2, Phosphoribosylformylglycinamidine (FGAM) synthase, glutamine amidotransferase domain (COG0047; EC 6.3.5.3): A4G13_RS06570 (WP_090656321.1, 1297 aa)
- PurM, Phosphoribosylaminoimidazole (AIR) synthetase (COG0150; EC 6.3.3.1): A4G13_RS01000 (WP_090654375.1, 345 aa)
- PurK, Phosphoribosylaminoimidazole carboxylase (NCAIR synthetase) (COG0026; EC 6.3.4.18): A4G13_RS02945 (WP_090653571.1, 362 aa)
- PurE, Phosphoribosylcarboxyaminoimidazole (NCAIR) mutase (COG0041; EC 5.4.99.18): A4G13_RS02950 (WP_090653573.1, 165 aa)
- PurC, Phosphoribosylaminoimidazole-succinocarboxamide (SAICAR) synthase (COG0152; EC 6.3.2.6): A4G13_RS04890 (WP_090654917.1, 286 aa)
- PurB, Adenylosuccinate lyase (COG0015; EC 4.3.2.2): A4G13_RS09985 (WP_090654103.1, 455 aa)
- PurH, Phosphoribosylaminoimidazolecarboxamide formyltransferase (AICAR transformylase) (COG0138; EC 2.1.2.3): A4G13_RS04135 (WP_090653890.1, 532 aa)
- PurA, Adenylosuccinate synthase (COG0104; EC 6.3.4.4): A4G13_RS05555 (WP_090655185.1, 432 aa)
- GuaB, IMP dehydrogenase/GMP reductase (COG0516; EC 1.1.1.205): A4G13_RS01690 (WP_090654712.1, 487 aa)
- GuaA1, GMP synthase, glutamine amidotransferase domain (COG0518; EC 6.3.5.2): A4G13_RS01680 (WP_090654710.1, 523 aa)
- GuaA2, GMP synthase, PP-ATPase domain/subunit (COG0519; EC 6.3.5.2): A4G13_RS01680 (WP_090654710.1, 523 aa)
Not found in this genome: PurT (COG0027), PurS (COG1828), PurP (COG1759), PurO (COG3363)
